# Ribosome biogenesis in eukaryotes - Pectobacterium brasiliense
KEGG pathway pbra03008
Organism: Pectobacterium brasiliense (Prokaryotes > Bacteria > Enterobacteria > Pectobacterium)
Projected from a reference pathway through KEGG orthologs, so not all of it need apply to this organism.
Class: Genetic Information Processing > Translation

Ribosomes are the cellular factories responsible for making proteins. In eukaryotes, ribosome biogenesis involves the production and correct assembly of four rRNAs and about 80 ribosomal proteins. It requires hundreds of factors not present in the mature particle. In the absence of these proteins, ribosome biogenesis is stalled and cell growth is terminated even under optimal growth conditions. The primary pre-rRNA transcript is assembled into the 90S pre-ribosome, which contains both 40S and 60S assembly factors. Within this complex, the pre-rRNA is cleaved. pre-60S ribosomes are subjected to several sequential processing steps in the nucleoplasm involving numerous assembly intermediates before it is exported to the cytoplasm and matured into the 60S ribosomal subunit. The pre-40S ribosome is matured to the small ribosomal subunit in the cytoplasm by cleavage.

Genes:
* B5S52_06260: ribonuclease 3 [K03685; EC 3.1.26.3]
* B5S52_02745: oligoribonuclease [K13288; EC 3.1.-.-]
